L-glutamate biosynthesis via GLT pathway in Phlebiopsis gigantea 11061_1 CR5-6

Class: Amino-acid biosynthesis. Proteins placed by automatic annotation (unreviewed entries).

Sub-pathway: L-glutamate from 2-oxoglutarate and L-glutamine (NAD(+) route)
Step 1 of 1: glutamate synthase (NADH) (EC 1.4.1.14). Genes: PHLGIDRAFT_30380 (A0A0C3PKB0)
  2 L-glutamate + NAD(+) = L-glutamine + 2-oxoglutarate + NADH + H(+) [RHEA:13753]
